Pathway: Pyruvate metabolism - Cyanobacterium endosymbiont of Rhopalodia gibberula
KEGG pathway cer00620
Organism: Cyanobacterium endosymbiont of Rhopalodia gibberula (Prokaryotes > Bacteria > Cyanobacteriota > unclassified Cyanobacteria)
Derived from the reference map by orthology, which does not show that the pathway is active here.
Class: Metabolism > Carbohydrate metabolism

## Pyruvate oxidation, pyruvate => acetyl-CoA (module M00307, complete in this genome)
Step 1: Pyruvate + Thiamin diphosphate => 2-(alpha-Hydroxyethyl)thiamine diphosphate. Pyruvate + Thiamin diphosphate <=> 2-(alpha-Hydroxyethyl)thiamine diphosphate + CO2 (R00014, EC 1.2.4.1). Catalysed by pyruvate dehydrogenase E1 component subunit alpha: pdhA (RGRSB_0448); pyruvate dehydrogenase E1 component subunit beta: pdhB (RGRSB_1256).
Step 2: 2-(alpha-Hydroxyethyl)thiamine diphosphate + Enzyme N6-(lipoyl)lysine <=> [Dihydrolipoyllysine-residue acetyltransferase] S-acetyldihydrolipoyllysine + Thiamin diphosphate (R03270, EC 1.2.4.1). Catalysed by pyruvate dehydrogenase E1 component subunit alpha: pdhA; pyruvate dehydrogenase E1 component subunit beta: pdhB.
Step 3: [Dihydrolipoyllysine-residue acetyltransferase] S-acetyldihydrolipoyllysine <=> Acetyl-CoA + Enzyme N6-(dihydrolipoyl)lysine. Acetyl-CoA + Enzyme N6-(dihydrolipoyl)lysine <=> CoA + [Dihydrolipoyllysine-residue acetyltransferase] S-acetyldihydrolipoyllysine (R02569, EC 2.3.1.12). Catalysed by pyruvate dehydrogenase E2 component (dihydrolipoyllysine-residue acetyltransferase): pdhC (RGRSB_0429).
Alternative to steps 1-3: Pyruvate => Acetyl-CoA. Pyruvate + CoA + NAD+ <=> Acetyl-CoA + CO2 + NADH + H+ (R00209, EC 1.2.1.104). Catalysed by pyruvate dehydrogenase E1 component subunit alpha: pdhA; pyruvate dehydrogenase E1 component subunit beta: pdhB; dihydrolipoyl dehydrogenase: lpdA (RGRSB_0376); pyruvate dehydrogenase E2 component (dihydrolipoyllysine-residue acetyltransferase): pdhC.
Step 4: Enzyme N6-(dihydrolipoyl)lysine <=> Enzyme N6-(lipoyl)lysine. Enzyme N6-(dihydrolipoyl)lysine + NAD+ <=> Enzyme N6-(lipoyl)lysine + NADH + H+ (R07618, EC 1.8.1.4). Catalysed by dihydrolipoyl dehydrogenase: lpdA.

## Further reactions
Phosphoenolpyruvate => Oxaloacetate. Orthophosphate + Oxaloacetate <=> H2O + Phosphoenolpyruvate + CO2 (R00345, EC 4.1.1.31). Catalysed by phosphoenolpyruvate carboxylase: ppc (RGRSB_0745).
Acetyl phosphate <=> Acetate. ATP + Acetate <=> ADP + Acetyl phosphate (R00315, EC 2.7.2.1). Catalysed by acetate kinase: ackA (RGRSB_0882).
Pyruvate <=> Phosphoenolpyruvate. ATP + Pyruvate + H2O <=> AMP + Phosphoenolpyruvate + Orthophosphate (R00199, EC 2.7.9.2). Catalysed by pyruvate, water dikinase: RGRSB_1019.
Phosphoenolpyruvate => Pyruvate. ATP + Pyruvate <=> ADP + Phosphoenolpyruvate (R00200, EC 2.7.1.40). Catalysed by pyruvate kinase: pykF (RGRSB_1238).
Acetyl-CoA => (R)-2-Hydroxybutane-1,2,4-tricarboxylate. Acetyl-CoA + H2O + 2-Oxoglutarate <=> (R)-2-Hydroxybutane-1,2,4-tricarboxylate + CoA (R00271, EC 2.3.3.14). Catalysed by homocitrate synthase NifV: aksA (RGRSB_1535).
(S)-Malate <=> Pyruvate. (S)-Malate + NAD+ <=> Pyruvate + CO2 + NADH + H+ (R00214, EC 1.1.1.38). Catalysed by malate dehydrogenase (oxaloacetate-decarboxylating): RGRSB_0270.
Acetyl-CoA => Malonyl-CoA. ATP + Acetyl-CoA + HCO3- <=> ADP + Orthophosphate + Malonyl-CoA (R00742, EC 6.4.1.2). Catalysed by acetyl-CoA carboxylase, biotin carboxylase subunit: accC (RGRSB_0940); acetyl-CoA carboxylase carboxyl transferase subunit alpha: accA (RGRSB_1294); acetyl-CoA carboxylase carboxyl transferase subunit beta: accD (RGRSB_1703); acetyl-CoA carboxylase biotin carboxyl carrier protein: accB (RGRSB_1184).
Acetyl-CoA => alpha-Isopropylmalate. alpha-Isopropylmalate + CoA <=> Acetyl-CoA + 3-Methyl-2-oxobutanoic acid + H2O (R01213, EC 2.3.3.13). Catalysed by 2-isopropylmalate synthase: leuA (RGRSB_1860), RGRSB_1329.
Phosphoenolpyruvate => Pyruvate. Nucleoside triphosphate + Pyruvate <=> NDP + Phosphoenolpyruvate (R02320, EC 2.7.1.40). Catalysed by pyruvate kinase: pykF.
(S)-Malate <=> Fumarate. (S)-Malate <=> Fumarate + H2O (R01082, EC 4.2.1.2). Catalysed by fumarate hydratase, class II: fumC (RGRSB_1801).
Ethanol <=> Acetaldehyde. Ethanol + NAD+ <=> Acetaldehyde + NADH + H+ (R00754, EC 1.1.1.1). Catalysed by S-(hydroxymethyl)glutathione dehydrogenase / alcohol dehydrogenase: RGRSB_0185.
(R)-S-Lactoylglutathione => (R)-Lactate. (R)-S-Lactoylglutathione + H2O <=> Glutathione + (R)-Lactate (R01736, EC 3.1.2.6). Catalysed by hydroxyacylglutathione hydrolase: RGRSB_1048.
(R)-S-Lactoylglutathione <=> Methylglyoxal. (R)-S-Lactoylglutathione <=> Glutathione + Methylglyoxal (R02530, EC 4.4.1.5). Catalysed by lactoylglutathione lyase: gloA (RGRSB_1474).

## Modules complete in this genome
Pyruvate oxidation, pyruvate => acetyl-CoA (M00307)
